# External stimuli response > toxic compounds > arsenic > glutathione-mediated detoxification > class lambda glutathione S-transferase

Organism: Avicennia marina
Source: MapMan bin assignment (PLAZA 5.0)

Genes assigned to this bin (2):
- MSTRG.19125
- MSTRG.5709

Identifier: 26.7.2.3.2
Parent bin: External stimuli response > toxic compounds > arsenic > glutathione-mediated detoxification
